Terpenoid backbone biosynthesis in unclassified Lachnoclostridium (metagenomic species pangenome msp_0049)
Subsystem of Gut microbiome atlas model msp_0049, a genome-scale metabolic model of unclassified Lachnoclostridium (metagenomic species pangenome msp_0049). It holds 16 reactions.
The model file names no subsystems; reactions are grouped by the subsystem or pathway that their identifiers have in BiGG, VMH, KEGG or MetaCyc, so a group may be only a fragment of its pathway.

1. (R)-Mevalonate:NAD+ oxidoreductase (CoA-acetylating), EC 1.1.1.88
   2 NAD + CoA + Mevalonic acid <=> 2 NADH + 2 H+ + HMG-CoA  (cytosol)

2. ATP:(R)-5-phosphomevalonate phosphotransferase, EC 2.7.4.2
   ATP + 5-phosphomevalonate <=> ADP + 5-diphosphomevalonate  (cytosol)

3. ATP:(R)-5-diphosphomevalonate carboxy-lyase (dehydrating), EC 4.1.1.33
   ATP + 5-diphosphomevalonate => ADP + Phosphate + CO2 + Isopentenyldiphosphate  (cytosol)

4. Isopentenyl-diphosphate delta3-delta2-isomerase, EC 5.3.3.2
   Isopentenyldiphosphate <=> DMAPP  (cytosol)

5. Dimethylallyl-diphosphate:isopentenyl-diphosphate, EC 2.5.1.1, 2.5.1.10, 2.5.1.29
   Isopentenyldiphosphate + DMAPP => PPi + Geranyldiphosphate  (cytosol)

6. Geranyl-diphosphate:isopentenyl-diphosphate geranyltrans-transferase, EC 2.5.1.1, 2.5.1.10, 2.5.1.29
   Isopentenyldiphosphate + Geranyldiphosphate => PPi + Farnesyldiphosphate  (cytosol)

7. trans,trans-Farnesyl-diphosphate:isopentenyl-diphosphate, EC 2.5.1.29
   Isopentenyldiphosphate + Farnesyldiphosphate => PPi + Geranylgeranyl diphosphate  (cytosol)

8. decaprenyl synthase, EC 2.5.1.91
   7 Isopentenyldiphosphate + Farnesyldiphosphate => 7 PPi + all trans Decaprenyl diphosphate  (cytosol)

9. di-trans,poly-cis-Decaprenyl-diphosphate:isopentenyl-diphosphate, EC 2.5.1.31
   7 Isopentenyldiphosphate + trans,trans,cis-Geranylgeranyl diphosphate => 7 PPi + Bactoprenyl diphosphate  (cytosol)

10. CTP: 2-C-Methyl-D-erythritol 4-phosphate cytidylyltransferase, EC 2.7.7.60
   CTP + 2-C-methyl-D-erythritol4-phosphate <=> PPi + 4--cytidine5-diphospho-2-C-methyl-D-erythritol  (cytosol)

11. ATP: 4-(Cytidine 5'-diphospho)-2-C-methyl-D-erythritol, EC 2.7.1.148
   ATP + 4--cytidine5-diphospho-2-C-methyl-D-erythritol <=> ADP + 2-phospho-4--cytidine5-diphospho-2-C-methyl-D-erythritol  (cytosol)

12. 2-Phospho-4-(cytidine 5'-diphospho)-2-C-methyl-D-erythritol, EC 4.6.1.12
   CMP + 2-C-methyl-D-erythritol2-4-cyclodiphosphate => 2-phospho-4--cytidine5-diphospho-2-C-methyl-D-erythritol  (cytosol)

13. 1-Deoxy-D-xylulose-5-phosphate isomeroreductase, EC 1.1.1.267
   NADP + 2-C-methyl-D-erythritol4-phosphate <=> NADPH + H+ + 1-deoxy-D-xylulose5-phosphate  (cytosol)

14. (E)-4-hydroxy-3-methylbut-2-en-1-yl-diphosphate:oxidized ferredoxinoxidoreductase (hydrating), EC 1.17.7.1
   2-C-methyl-D-erythritol2-4-cyclodiphosphate + 2 Reducedferredoxin <=> H2O + 1-Hydroxy-2-methyl-2-butenyl 4-diphosphate + 2 Oxidizedferredoxin  (cytosol)

15. isopentenyl-diphosphate:NAD(P)+ oxidoreductase, EC 1.17.1.2
   NADPH + H+ + 1-Hydroxy-2-methyl-2-butenyl 4-diphosphate => H2O + NADP + Isopentenyldiphosphate  (cytosol)

16. 1-hydroxy-2-methyl-2-(E)-butenyl 4-diphosphate reductase (dmpp), EC 1.17.1.2
   NADH + H+ + 1-Hydroxy-2-methyl-2-butenyl 4-diphosphate => H2O + NAD + DMAPP  (cytosol)